Organism: Lotus japonicus
Source: MapMan bin assignment (MapMan store resource 543)

Genes assigned to this bin (2):
- lotjagi3g1v0282700
- lotjagi5g1v0107900

MapMan bin: RNA biosynthesis > RNA polymerase II-dependent transcription > RNA polymerase-II assembly and nuclear import > nuclear import factor (RIMA)
Identifier: 15.3.1.2
Parent bin: RNA biosynthesis > RNA polymerase II-dependent transcription > RNA polymerase-II assembly and nuclear import
